# Hedgehog signaling pathway - fly - Bufo gargarizans (Asiatic toad)
KEGG pathway bgar04341
Organism: Bufo gargarizans (Asiatic toad) (Eukaryotes > Animals > Amphibians > Anura)
Genes are placed on KEGG's reference pathway by orthology. The organism may not use every step.
Class: Environmental Information Processing > Signal transduction

Interactions and regulation (reference wiring, genes placed by orthology)
- PTCH1 inhibits SMO.
- SMURF2 activates PTCH1.
- STK36 inhibits SUFU.
- GRK6/GRK4/122927323 [GRK4_5_6] activates SMO by phosphorylation.
- PRKACB/122927346 [PKA]/122927350 [PKA] activates SMO by phosphorylation.
- CSNK1A1 group (CSNK1A1, CSNK1G3, CSNK1G1, CSNK1E) activates SMO by phosphorylation.

Genes
- 122923432: glycogen synthase kinase-3 beta isoform X1 [K03083; EC 2.7.11.26]
- SKP1 (122928264): S-phase kinase-associated protein 1 [K03094]
- CUL1 (122938030): cullin 1 [K03347]
- FBXW11 (122928249): F-box and WD-40 domain protein 1/11 [K03362]
- RBX1 (122943674): E3 ubiquitin-protein ligase RBX1 isoform X1 [K03868; EC 2.3.2.32]
- CUL3 (122934065): cullin-3 isoform X1 [K03869]
- 122927346: cAMP-dependent protein kinase catalytic subunit alpha isoform X1 [K04345; EC 2.7.11.11]
- 122927350: cAMP-dependent protein kinase catalytic subunit alpha isoform X1 [K04345; EC 2.7.11.11]
- PRKACB (122943276): cAMP-dependent protein kinase catalytic subunit beta isoform X1 [K04345; EC 2.7.11.11]
- BMP4 (122921246): bone morphogenetic protein 4 [K04662]
- SMURF2 (122939979): E3 ubiquitin-protein ligase SMURF2 isoform X1 [K04678; EC 2.3.2.26]
- PTCH1 (122922751): patched 1 [K06225]
- SMO (122927777): smoothened homolog [K06226]
- STK36 (122923831): serine/threonine-protein kinase 36 [K06228; EC 2.7.11.1]
- SUFU (122941582): suppressor of fused [K06229]
- GRK6 (122926368): G protein-coupled receptor kinase 6 [K08291; EC 2.7.11.16]
- 122927323: G protein-coupled receptor kinase 5-like [K08291; EC 2.7.11.16]
- GRK4 (122939586): G protein-coupled receptor kinase 4 isoform X1 [K08291; EC 2.7.11.16]
- CSNK1A1 (122928151): casein kinase I isoform X1 [K08957; EC 2.7.11.1]
- CSNK1G3 (122924610): casein kinase I isoform X1 [K08958; EC 2.7.11.1]
- CSNK1G1 (122927576): casein kinase I isoform X1 [K08958; EC 2.7.11.1]
- CSNK1E (122943305): casein kinase I [K08960; EC 2.7.11.1]
- EN2 (122939584): homeobox protein engrailed-2 [K09319]
- 122945602: homeobox protein engrailed-1-B-like [K09319]
- HHAT (122932224): protein-cysteine N-palmitoyltransferase HHAT [K24678; EC 2.3.1.-]
- DISP1 (122934373): protein dispatched homolog 1 [K24680]
